MapMan bin: Photosynthesis > photophosphorylation > chlororespiration > NADH dehydrogenase-like (NDH) complex > lumen subcomplex L > component PnsL2/PQL1
Species: Hordeum vulgare
Database: MapMan bin assignment (PLAZA 5.0)
Identifier: 1.1.8.1.4.2
Parent bin: Photosynthesis > photophosphorylation > chlororespiration > NADH dehydrogenase-like (NDH) complex > lumen subcomplex L

Genes assigned to this bin (1):
- Horvu_MOREX_6H01G306100
